Crown root development

Organism: Cynara cardunculus var. scolymus
Source: Plant Reactome R-CCD-9030680

Inferred computationally, by protein orthology, from the curated rice pathway; names of forms and residue numbers follow that pathway's proteins.

Part of: Root structure development

Steps (the source gives no order; links and order are inferred where one step's product is used by another):

(1) Expression of CRL6
Outputs: Homologues of CRL6
Takes place in: nucleoplasm
Where:
  Homologues of CRL6 = any of Ccrd_018556, Ccrd_013173
Leads to: step 2

(2) Expression of IAA6
Outputs: Ccrd_015723
Takes place in: nucleoplasm
Activated by: Homologues of CRL6

(3) Expression of FSM
Outputs: Ccrd_014128
Takes place in: nucleoplasm

Genes (4): Ccrd_013173, Ccrd_014128, Ccrd_015723, Ccrd_018556